A KEGG organism pathway
Organism: Candidatus Nitrospira allomarina (Prokaryotes > Bacteria > Nitrospirota > Nitrospira)
Genes are placed on KEGG's reference pathway by orthology. The organism may not use every step.

Genes:
secY (PP769_07095): preprotein translocase subunit SecY [K03076]
secE (PP769_06930): preprotein translocase subunit SecE [K03073]
secG (PP769_07735): preprotein translocase subunit SecG [K03075]
secD (PP769_00030): protein translocase subunit SecD [K03072]
secF (PP769_00025): protein translocase subunit SecF [K03074]
yajC (PP769_00035): preprotein translocase subunit YajC [K03210]
yidC (PP769_04345): membrane protein insertase YidC [K03217]
secA (PP769_08735): preprotein translocase subunit SecA [K03070; EC 7.4.2.8]
secB (PP769_16210): protein-export chaperone SecB [K03071]
ffh (PP769_00650): signal recognition particle protein [K03106; EC 3.6.5.4]
ftsY (PP769_01100): signal recognition particle-docking protein FtsY [K03110]
PP769_07380: twin-arginine translocase TatA/TatE family subunit [K03116]
tatA (PP769_19690): twin-arginine translocase TatA/TatE family subunit [K03116]
tatC (PP769_15085): twin-arginine translocase subunit TatC [K03118]
tatC (PP769_15715): twin-arginine translocase subunit TatC [K03118]
lepB (PP769_14600): signal peptidase I [K03100; EC 3.4.21.89]
lspA (PP769_00385): signal peptidase II [K03101; EC 3.4.23.36]

Name of this pathway: Protein export - Candidatus Nitrospira allomarina
KEGG pathway nall03060
Class: Genetic Information Processing > Folding, sorting and degradation
